A KEGG organism pathway
Organism: Athalia rosae (coleseed sawfly) (Eukaryotes > Animals > Insects > Hymenoptera)
The steps and any description are KEGG's general ones. This genome's genes are matched to them by orthology.

## Genes
  E(z) (105693746): histone-lysine N-methyltransferase E(z) isoform X1 [K11430; EC 2.1.1.356]
  105692197: polycomb protein EED-like [K11462]
  Su(z)12 (105693051): polycomb protein suz12-B isoform X1 [K11463]
  Caf1-55 (105692544): chromatin assembly factor 1 p55 subunit [K10752]
  Pcl (105684844): metal-response element-binding transcription factor 2 isoform X1 [K11485]
  calypso (105684012): ubiquitin carboxyl-terminal hydrolase calypso [K08588; EC 3.4.19.12]
  sxc (112694887): UDP-N-acetylglucosamine--peptide N-acetylglucosaminyltransferase 110 kDa subunit isoform X5 [K09667; EC 2.4.1.255]
  Hcf (105691618): host cell factor isoform X3 [K14966]
  105683666: transcriptional repressor protein YY1-like isoform X1 [K09201]
  FoxK (105688535): forkhead box protein K1 [K09404]
  Sce (105683607): E3 ubiquitin-protein ligase RING1 [K10695; EC 2.3.2.27]
  Sce (105689817): E3 ubiquitin-protein ligase RING1-like isoform X1 [K10695; EC 2.3.2.27]
  Scm (105685237): polycomb protein Scm isoform X1 [K11461]
  Sfmbt (105684877): polycomb protein Sfmbt isoform X1 [K26269]
  aurB (105683704): aurora kinase C [K11479; EC 2.7.11.1]
  eff (105687882): ubiquitin-conjugating enzyme E2-17 kDa [K06689; EC 2.3.2.23]
  Usp16-45 (105693175): ubiquitin carboxyl-terminal hydrolase 16 isoform X1 [K11844; EC 3.4.19.12]
  RYBP (105692862): YY1-associated factor 2 [K11468]
  Kdm2 (105692337): jmjC domain-containing histone demethylation protein 1 [K10276; EC 1.14.11.27]
  SkpA (105690960): S-phase kinase-associated protein 1 [K03094]
  Usp7 (105686846): ubiquitin carboxyl-terminal hydrolase 7 isoform X1 [K11838; EC 3.4.19.12]
  l(3)73Ah (105688064): polycomb group RING finger protein 3 [K11488]
  CkIIbeta (105683016): casein kinase II subunit beta isoform X1 [K03115]
  wap (105692834): DDB1- and CUL4-associated factor 7 [K11805]
  105685873: testis-expressed protein 10 homolog [K14827]
  105685896: CREB-binding protein isoform X2 [K04498; EC 2.3.1.48]
  Dp (105689866): transcription factor Dp-1 isoform X1 [K04683]
  Max (105683435): protein max isoform X1 [K04453]
  l(3)mbt (105693502): lethal(3)malignant brain tumor-like protein 3 isoform X5 [K24387]
  105687849: WD repeat-containing protein 5-like [K14963]
  105692001: protein will die slowly [K14963]
  HDAC1 (105684702): histone deacetylase HDAC1 [K06067; EC 3.5.1.98]

Name of this pathway: Polycomb repressive complex - Athalia rosae (coleseed sawfly)
KEGG pathway aroa03083
Class: Genetic Information Processing > Chromosome
